Regulon: Pavir.5KG581700 targets (part 10 of 11)
Species: Panicum virgatum
Database: PlantRegMap

Genes with the motif in their promoter, continued:
Pavir.9KG458400, Pavir.9KG458500, Pavir.9KG458700, Pavir.9KG459400, Pavir.9KG462400, Pavir.9KG462700, Pavir.9KG462800, Pavir.9KG463200, Pavir.9KG464600, Pavir.9KG465200, Pavir.9KG465400, Pavir.9KG465600, Pavir.9KG466000, Pavir.9KG466400, Pavir.9KG466500, Pavir.9KG467400, Pavir.9KG468600, Pavir.9KG469200, Pavir.9KG469300, Pavir.9KG469700, Pavir.9KG469900, Pavir.9KG470000, Pavir.9KG470900, Pavir.9KG472400, Pavir.9KG473300,
Pavir.9KG474200, Pavir.9KG474300, Pavir.9KG476600, Pavir.9KG478300, Pavir.9KG479200, Pavir.9KG479800, Pavir.9KG480700, Pavir.9KG481700, Pavir.9KG482400, Pavir.9KG484000, Pavir.9KG484100, Pavir.9KG484300, Pavir.9KG484400, Pavir.9KG485600, Pavir.9KG487400, Pavir.9KG487500, Pavir.9KG487600, Pavir.9KG487800, Pavir.9KG488800, Pavir.9KG489000, Pavir.9KG489800, Pavir.9KG489900, Pavir.9KG490300, Pavir.9KG491500, Pavir.9KG493500,
Pavir.9KG494600, Pavir.9KG494700, Pavir.9KG495700, Pavir.9KG495900, Pavir.9KG496100, Pavir.9KG496900, Pavir.9KG497200, Pavir.9KG497400, Pavir.9KG497600, Pavir.9KG498900, Pavir.9KG499100, Pavir.9KG499200, Pavir.9KG499800, Pavir.9KG501500, Pavir.9KG502800, Pavir.9KG503500, Pavir.9KG505500, Pavir.9KG505800, Pavir.9KG505900, Pavir.9KG506600, Pavir.9KG507000, Pavir.9KG507100, Pavir.9KG507300, Pavir.9KG507900, Pavir.9KG508000,
Pavir.9KG508200, Pavir.9KG508900, Pavir.9KG509000, Pavir.9KG509400, Pavir.9KG510700, Pavir.9KG510900, Pavir.9KG511000, Pavir.9KG512400, Pavir.9KG513400, Pavir.9KG513700, Pavir.9KG515200, Pavir.9KG515400, Pavir.9KG516000, Pavir.9KG519100, Pavir.9KG519200, Pavir.9KG519300, Pavir.9KG520700, Pavir.9KG523300, Pavir.9KG527600, Pavir.9KG528200, Pavir.9KG529100, Pavir.9KG530100, Pavir.9KG530200, Pavir.9KG530900, Pavir.9KG531300,
Pavir.9KG531600, Pavir.9KG532200, Pavir.9KG532600, Pavir.9KG534500, Pavir.9KG535000, Pavir.9KG535100, Pavir.9KG535800, Pavir.9KG537300, Pavir.9KG537400, Pavir.9KG537500, Pavir.9KG538500, Pavir.9KG538700, Pavir.9KG538800, Pavir.9KG539900, Pavir.9KG540100, Pavir.9KG540500, Pavir.9KG540800, Pavir.9KG541700, Pavir.9KG541800, Pavir.9KG542300, Pavir.9KG543000, Pavir.9KG544300, Pavir.9KG544800, Pavir.9KG544900, Pavir.9KG545400,
Pavir.9KG547700, Pavir.9KG547900, Pavir.9KG548600, Pavir.9KG549000, Pavir.9KG549200, Pavir.9KG549600, Pavir.9KG549800, Pavir.9KG549900, Pavir.9KG550700, Pavir.9KG550800, Pavir.9KG551300, Pavir.9KG552700, Pavir.9KG552800, Pavir.9KG554300, Pavir.9KG554400, Pavir.9KG555500, Pavir.9KG555700, Pavir.9KG556200, Pavir.9KG556400, Pavir.9KG558800, Pavir.9KG558900, Pavir.9KG560800, Pavir.9KG561200, Pavir.9KG561700, Pavir.9KG562500,
Pavir.9KG564600, Pavir.9KG564800, Pavir.9KG565000, Pavir.9KG565300, Pavir.9KG565600, Pavir.9KG565800, Pavir.9KG565900, Pavir.9KG566300, Pavir.9KG566400, Pavir.9KG566500, Pavir.9KG566900, Pavir.9KG567500, Pavir.9KG567600, Pavir.9KG567900, Pavir.9KG568700, Pavir.9KG569400, Pavir.9KG571400, Pavir.9KG572000, Pavir.9KG572700, Pavir.9KG574500, Pavir.9KG576200, Pavir.9KG576700, Pavir.9KG576900, Pavir.9KG577000, Pavir.9KG577100,
Pavir.9KG578600, Pavir.9KG579700, Pavir.9KG580100, Pavir.9KG580200, Pavir.9KG580300, Pavir.9KG581100, Pavir.9KG582200, Pavir.9KG582800, Pavir.9KG583100, Pavir.9KG583200, Pavir.9KG583400, Pavir.9KG583500, Pavir.9KG583800, Pavir.9KG584000, Pavir.9KG584300, Pavir.9KG586700, Pavir.9KG587000, Pavir.9KG587500, Pavir.9KG587900, Pavir.9KG588000, Pavir.9KG588500, Pavir.9KG589000, Pavir.9KG589100, Pavir.9KG589800, Pavir.9KG589900,
Pavir.9KG590400, Pavir.9KG591200, Pavir.9KG591500, Pavir.9KG592200, Pavir.9KG592300, Pavir.9KG592400, Pavir.9KG592500, Pavir.9KG592600, Pavir.9KG592800, Pavir.9KG593800, Pavir.9KG593900, Pavir.9KG594500, Pavir.9KG594600, Pavir.9KG595900, Pavir.9KG597100, Pavir.9KG597200, Pavir.9KG597400, Pavir.9KG597800, Pavir.9KG598100, Pavir.9KG598300, Pavir.9KG598500, Pavir.9KG599200, Pavir.9KG601400, Pavir.9KG601500, Pavir.9KG601600,
Pavir.9KG601700, Pavir.9KG601800, Pavir.9KG601900, Pavir.9KG602000, Pavir.9KG602100, Pavir.9KG603200, Pavir.9KG604000, Pavir.9KG604500, Pavir.9KG604700, Pavir.9KG605400, Pavir.9KG605900, Pavir.9KG606100, Pavir.9KG606900, Pavir.9KG607000, Pavir.9KG607200, Pavir.9KG608500, Pavir.9KG608800, Pavir.9KG609400, Pavir.9KG610400, Pavir.9KG611000, Pavir.9KG611200, Pavir.9KG611500, Pavir.9KG612200, Pavir.9KG612400, Pavir.9KG612600,
Pavir.9KG613100, Pavir.9KG615600, Pavir.9KG617200, Pavir.9KG618000, Pavir.9KG619500, Pavir.9KG619800, Pavir.9KG621300, Pavir.9KG621500, Pavir.9KG621600, Pavir.9KG621700, Pavir.9KG621900, Pavir.9KG622000, Pavir.9KG622700, Pavir.9KG623700, Pavir.9KG624400, Pavir.9KG624500, Pavir.9KG624700, Pavir.9KG625300, Pavir.9KG625800, Pavir.9KG629500, Pavir.9KG629800, Pavir.9KG630500, Pavir.9KG631500, Pavir.9KG631700, Pavir.9KG631900,
Pavir.9KG632300, Pavir.9KG632400, Pavir.9KG633200, Pavir.9KG633300, Pavir.9KG633600, Pavir.9KG633900, Pavir.9KG634300, Pavir.9KG634600, Pavir.9KG635400, Pavir.9KG635500, Pavir.9KG635600, Pavir.9KG635800, Pavir.9KG635900, Pavir.9KG636500, Pavir.9KG637600, Pavir.9KG638100, Pavir.9KG638400, Pavir.9KG639700, Pavir.9KG640000, Pavir.9KG640800, Pavir.9KG640900, Pavir.9KG641300, Pavir.9KG641500, Pavir.9KG642200, Pavir.9KG642300,
Pavir.9KG642400, Pavir.9KG643300, Pavir.9KG643800, Pavir.9KG643900, Pavir.9KG644300, Pavir.9KG645900, Pavir.9KG646200, Pavir.9KG646800, Pavir.9KG647100, Pavir.9KG647500, Pavir.9KG648800, Pavir.9KG649200, Pavir.9KG651100, Pavir.9KG652200, Pavir.9KG652300, Pavir.9KG652600, Pavir.9KG652900, Pavir.9KG654600, Pavir.9NG000500, Pavir.9NG000600, Pavir.9NG001100, Pavir.9NG001600, Pavir.9NG001900, Pavir.9NG002200, Pavir.9NG002300,
Pavir.9NG003700, Pavir.9NG003800, Pavir.9NG004900, Pavir.9NG005800, Pavir.9NG005900, Pavir.9NG006300, Pavir.9NG006400, Pavir.9NG006500, Pavir.9NG007300, Pavir.9NG008400, Pavir.9NG008700, Pavir.9NG008900, Pavir.9NG010700, Pavir.9NG011100, Pavir.9NG011200, Pavir.9NG012600, Pavir.9NG012900, Pavir.9NG013500, Pavir.9NG013800, Pavir.9NG014300, Pavir.9NG014400, Pavir.9NG014500, Pavir.9NG014600, Pavir.9NG014700, Pavir.9NG015200,
Pavir.9NG015800, Pavir.9NG016100, Pavir.9NG016300, Pavir.9NG016500, Pavir.9NG016700, Pavir.9NG017100, Pavir.9NG017500, Pavir.9NG018800, Pavir.9NG019000, Pavir.9NG019500, Pavir.9NG019600, Pavir.9NG019800, Pavir.9NG020800, Pavir.9NG020900, Pavir.9NG021000, Pavir.9NG022300, Pavir.9NG023600, Pavir.9NG024500, Pavir.9NG025700, Pavir.9NG026000, Pavir.9NG026100, Pavir.9NG026500, Pavir.9NG026700, Pavir.9NG027500, Pavir.9NG027900,
Pavir.9NG028800, Pavir.9NG030200, Pavir.9NG030400, Pavir.9NG031000, Pavir.9NG031100, Pavir.9NG032600, Pavir.9NG032700, Pavir.9NG032900, Pavir.9NG033300, Pavir.9NG034300, Pavir.9NG034400, Pavir.9NG034500, Pavir.9NG035000, Pavir.9NG035700, Pavir.9NG036000, Pavir.9NG037800, Pavir.9NG038500, Pavir.9NG040200, Pavir.9NG040900, Pavir.9NG041300, Pavir.9NG041500, Pavir.9NG041700, Pavir.9NG043000, Pavir.9NG043600, Pavir.9NG044200,
Pavir.9NG044300, Pavir.9NG044400, Pavir.9NG045100, Pavir.9NG045200, Pavir.9NG047100, Pavir.9NG047900, Pavir.9NG048700, Pavir.9NG049900, Pavir.9NG050700, Pavir.9NG051100, Pavir.9NG051200, Pavir.9NG051300, Pavir.9NG052100, Pavir.9NG053300, Pavir.9NG053400, Pavir.9NG053600, Pavir.9NG053700, Pavir.9NG054700, Pavir.9NG054800, Pavir.9NG056000, Pavir.9NG056200, Pavir.9NG056400, Pavir.9NG056500, Pavir.9NG059900, Pavir.9NG060000,
Pavir.9NG060800, Pavir.9NG061200, Pavir.9NG061400, Pavir.9NG061800, Pavir.9NG062200, Pavir.9NG062900, Pavir.9NG063700, Pavir.9NG063900, Pavir.9NG064400, Pavir.9NG064600, Pavir.9NG064900, Pavir.9NG067100, Pavir.9NG068300, Pavir.9NG068500, Pavir.9NG070100, Pavir.9NG070900, Pavir.9NG071000, Pavir.9NG071800, Pavir.9NG071900, Pavir.9NG072700, Pavir.9NG074000, Pavir.9NG074300, Pavir.9NG074700, Pavir.9NG074800, Pavir.9NG074900,
Pavir.9NG075800, Pavir.9NG075900, Pavir.9NG076500, Pavir.9NG077100, Pavir.9NG078400, Pavir.9NG078600, Pavir.9NG078700, Pavir.9NG079700, Pavir.9NG080300, Pavir.9NG081000, Pavir.9NG081200, Pavir.9NG082400, Pavir.9NG082900, Pavir.9NG083100, Pavir.9NG083500, Pavir.9NG083900, Pavir.9NG084300, Pavir.9NG085400, Pavir.9NG085500, Pavir.9NG085900, Pavir.9NG086200, Pavir.9NG086500, Pavir.9NG086600, Pavir.9NG087700, Pavir.9NG088800,
Pavir.9NG089000, Pavir.9NG090700, Pavir.9NG090900, Pavir.9NG091100, Pavir.9NG091400, Pavir.9NG092100, Pavir.9NG092200, Pavir.9NG092700, Pavir.9NG093200, Pavir.9NG095300, Pavir.9NG095700, Pavir.9NG096400, Pavir.9NG097300, Pavir.9NG098300, Pavir.9NG099000, Pavir.9NG099700, Pavir.9NG099800, Pavir.9NG099900, Pavir.9NG100100, Pavir.9NG100200, Pavir.9NG100800, Pavir.9NG101200, Pavir.9NG101700, Pavir.9NG102300, Pavir.9NG103900,
Pavir.9NG104100, Pavir.9NG105700, Pavir.9NG107000, Pavir.9NG107400, Pavir.9NG108000, Pavir.9NG108600, Pavir.9NG110300, Pavir.9NG110400, Pavir.9NG110700, Pavir.9NG110800, Pavir.9NG110900, Pavir.9NG111000, Pavir.9NG111900, Pavir.9NG112200, Pavir.9NG112400, Pavir.9NG112800, Pavir.9NG113200, Pavir.9NG113700, Pavir.9NG113800, Pavir.9NG113900, Pavir.9NG114300, Pavir.9NG116400, Pavir.9NG116600, Pavir.9NG117000, Pavir.9NG117300,
Pavir.9NG117600, Pavir.9NG117700, Pavir.9NG118700, Pavir.9NG119500, Pavir.9NG119800, Pavir.9NG119900, Pavir.9NG120200, Pavir.9NG120300, Pavir.9NG120400, Pavir.9NG120600, Pavir.9NG121600, Pavir.9NG121800, Pavir.9NG122100, Pavir.9NG122300, Pavir.9NG123700, Pavir.9NG124000, Pavir.9NG124600, Pavir.9NG125200, Pavir.9NG126000, Pavir.9NG126100, Pavir.9NG127000, Pavir.9NG128000, Pavir.9NG128400, Pavir.9NG130500, Pavir.9NG130600,
Pavir.9NG131000, Pavir.9NG131300, Pavir.9NG132200, Pavir.9NG132300, Pavir.9NG132500, Pavir.9NG133200, Pavir.9NG133300, Pavir.9NG133500, Pavir.9NG134100, Pavir.9NG134500, Pavir.9NG134800, Pavir.9NG134900, Pavir.9NG135700, Pavir.9NG136300, Pavir.9NG137100, Pavir.9NG137500, Pavir.9NG138700, Pavir.9NG139300, Pavir.9NG139600, Pavir.9NG140700, Pavir.9NG140800, Pavir.9NG141700, Pavir.9NG142900, Pavir.9NG145400, Pavir.9NG145700,
Pavir.9NG145800, Pavir.9NG146000, Pavir.9NG146100, Pavir.9NG146300, Pavir.9NG146700, Pavir.9NG147400, Pavir.9NG148500, Pavir.9NG148700, Pavir.9NG150600, Pavir.9NG150900, Pavir.9NG151200, Pavir.9NG151300, Pavir.9NG151500, Pavir.9NG151600, Pavir.9NG152500, Pavir.9NG152700, Pavir.9NG153700, Pavir.9NG154100, Pavir.9NG154600, Pavir.9NG154900, Pavir.9NG155200, Pavir.9NG155700, Pavir.9NG156000, Pavir.9NG156400, Pavir.9NG156600,
Pavir.9NG157400, Pavir.9NG157800, Pavir.9NG158200, Pavir.9NG158400, Pavir.9NG158700, Pavir.9NG159400, Pavir.9NG160300, Pavir.9NG160400, Pavir.9NG161900, Pavir.9NG162700, Pavir.9NG162800, Pavir.9NG164000, Pavir.9NG164500, Pavir.9NG164800, Pavir.9NG165700, Pavir.9NG166100, Pavir.9NG166600, Pavir.9NG166700, Pavir.9NG166900, Pavir.9NG167600, Pavir.9NG168100, Pavir.9NG168600, Pavir.9NG168700, Pavir.9NG169100, Pavir.9NG170000,
Pavir.9NG170500, Pavir.9NG170800, Pavir.9NG170900, Pavir.9NG171100, Pavir.9NG171700, Pavir.9NG172200, Pavir.9NG173200, Pavir.9NG173400, Pavir.9NG173600, Pavir.9NG174600, Pavir.9NG175000, Pavir.9NG175200, Pavir.9NG175400, Pavir.9NG176400, Pavir.9NG176800, Pavir.9NG177000, Pavir.9NG180200, Pavir.9NG181200, Pavir.9NG181500, Pavir.9NG182900, Pavir.9NG185000, Pavir.9NG185300, Pavir.9NG185400, Pavir.9NG185500, Pavir.9NG186500,
Pavir.9NG187900, Pavir.9NG188100, Pavir.9NG190000, Pavir.9NG190800, Pavir.9NG191000, Pavir.9NG191700, Pavir.9NG193500, Pavir.9NG193700, Pavir.9NG194000, Pavir.9NG194200, Pavir.9NG194300, Pavir.9NG194400, Pavir.9NG195400, Pavir.9NG195700, Pavir.9NG196300, Pavir.9NG196500, Pavir.9NG197600, Pavir.9NG198200, Pavir.9NG199900, Pavir.9NG200000, Pavir.9NG200200, Pavir.9NG203200, Pavir.9NG203500, Pavir.9NG203700, Pavir.9NG204000,
Pavir.9NG204100, Pavir.9NG204400, Pavir.9NG205900, Pavir.9NG206400, Pavir.9NG206500, Pavir.9NG206900, Pavir.9NG207300, Pavir.9NG207800, Pavir.9NG208500, Pavir.9NG209700, Pavir.9NG210200, Pavir.9NG210600, Pavir.9NG211300, Pavir.9NG212000, Pavir.9NG213200, Pavir.9NG214200, Pavir.9NG214900, Pavir.9NG215100, Pavir.9NG215200, Pavir.9NG216000, Pavir.9NG217300, Pavir.9NG217500, Pavir.9NG218100, Pavir.9NG218700, Pavir.9NG219000,
Pavir.9NG220400, Pavir.9NG221900, Pavir.9NG222100, Pavir.9NG222400, Pavir.9NG222900, Pavir.9NG224800, Pavir.9NG225200, Pavir.9NG225600, Pavir.9NG225800, Pavir.9NG225900, Pavir.9NG227100, Pavir.9NG228300, Pavir.9NG228700, Pavir.9NG229200, Pavir.9NG229500, Pavir.9NG229800, Pavir.9NG229900, Pavir.9NG230100, Pavir.9NG230700, Pavir.9NG231200, Pavir.9NG231600, Pavir.9NG231800, Pavir.9NG232300, Pavir.9NG233300, Pavir.9NG234700,
Pavir.9NG235100, Pavir.9NG235400, Pavir.9NG235500, Pavir.9NG235700, Pavir.9NG237000, Pavir.9NG237300, Pavir.9NG238100, Pavir.9NG238200, Pavir.9NG239200, Pavir.9NG240700, Pavir.9NG241000, Pavir.9NG241300, Pavir.9NG241500, Pavir.9NG242400, Pavir.9NG243100, Pavir.9NG243200, Pavir.9NG243600, Pavir.9NG243700, Pavir.9NG243900, Pavir.9NG245200, Pavir.9NG245400, Pavir.9NG246200, Pavir.9NG246800, Pavir.9NG246900, Pavir.9NG247400,
Pavir.9NG248300, Pavir.9NG249800, Pavir.9NG251400, Pavir.9NG251700, Pavir.9NG254300, Pavir.9NG254400, Pavir.9NG254500, Pavir.9NG254700, Pavir.9NG254800, Pavir.9NG254900, Pavir.9NG255500, Pavir.9NG256100, Pavir.9NG256700, Pavir.9NG258400, Pavir.9NG258800, Pavir.9NG259300, Pavir.9NG259400, Pavir.9NG260700, Pavir.9NG261400, Pavir.9NG261800, Pavir.9NG263200, Pavir.9NG263300, Pavir.9NG264000, Pavir.9NG264400, Pavir.9NG264500,
Pavir.9NG264600, Pavir.9NG265100, Pavir.9NG265200, Pavir.9NG265600, Pavir.9NG266200, Pavir.9NG267800, Pavir.9NG268200, Pavir.9NG268400, Pavir.9NG268600, Pavir.9NG269200, Pavir.9NG270200, Pavir.9NG270400, Pavir.9NG270700, Pavir.9NG271900, Pavir.9NG272100, Pavir.9NG272200, Pavir.9NG275400, Pavir.9NG275900, Pavir.9NG276700, Pavir.9NG277200, Pavir.9NG277500, Pavir.9NG278500, Pavir.9NG278600, Pavir.9NG279500, Pavir.9NG281100,
Pavir.9NG281300, Pavir.9NG283200, Pavir.9NG283500, Pavir.9NG284200, Pavir.9NG285900, Pavir.9NG286400, Pavir.9NG287300, Pavir.9NG287400, Pavir.9NG288200, Pavir.9NG288400, Pavir.9NG288500, Pavir.9NG289600, Pavir.9NG289700, Pavir.9NG289800, Pavir.9NG289900, Pavir.9NG290000, Pavir.9NG290700, Pavir.9NG291900, Pavir.9NG292000, Pavir.9NG292200, Pavir.9NG293400, Pavir.9NG293900, Pavir.9NG294400, Pavir.9NG294700, Pavir.9NG295200,
Pavir.9NG295300, Pavir.9NG295900, Pavir.9NG296300, Pavir.9NG296900, Pavir.9NG298300, Pavir.9NG301800, Pavir.9NG302000, Pavir.9NG302300, Pavir.9NG302500, Pavir.9NG303700, Pavir.9NG304000, Pavir.9NG304400, Pavir.9NG305000, Pavir.9NG305200, Pavir.9NG305600, Pavir.9NG305900, Pavir.9NG306400, Pavir.9NG306700, Pavir.9NG306800, Pavir.9NG306900, Pavir.9NG307000, Pavir.9NG307200, Pavir.9NG307300, Pavir.9NG308100, Pavir.9NG308200,
Pavir.9NG308400, Pavir.9NG309000, Pavir.9NG309600, Pavir.9NG310000, Pavir.9NG310300, Pavir.9NG310500, Pavir.9NG310900, Pavir.9NG311400, Pavir.9NG312500, Pavir.9NG313300, Pavir.9NG313800, Pavir.9NG314000, Pavir.9NG315200, Pavir.9NG315900, Pavir.9NG316100, Pavir.9NG316500, Pavir.9NG316800, Pavir.9NG318100, Pavir.9NG319600, Pavir.9NG320400, Pavir.9NG320900, Pavir.9NG321100, Pavir.9NG321500, Pavir.9NG321600, Pavir.9NG322000,
Pavir.9NG324100, Pavir.9NG324200, Pavir.9NG325600, Pavir.9NG325700, Pavir.9NG326600, Pavir.9NG327500, Pavir.9NG327800, Pavir.9NG328300, Pavir.9NG328800, Pavir.9NG331400, Pavir.9NG331600, Pavir.9NG332000, Pavir.9NG339200, Pavir.9NG339800, Pavir.9NG340100, Pavir.9NG341000, Pavir.9NG341100, Pavir.9NG343000, Pavir.9NG343300, Pavir.9NG343400, Pavir.9NG344100, Pavir.9NG346400, Pavir.9NG346600, Pavir.9NG347000, Pavir.9NG347400,
Pavir.9NG348400, Pavir.9NG348800, Pavir.9NG349800, Pavir.9NG350100, Pavir.9NG350400, Pavir.9NG351700, Pavir.9NG353900, Pavir.9NG354000, Pavir.9NG356800, Pavir.9NG357400, Pavir.9NG357900, Pavir.9NG358300, Pavir.9NG359200, Pavir.9NG359500, Pavir.9NG361600, Pavir.9NG362400, Pavir.9NG362700, Pavir.9NG363400, Pavir.9NG364400, Pavir.9NG365200, Pavir.9NG365600, Pavir.9NG366100, Pavir.9NG366400, Pavir.9NG367600, Pavir.9NG368200,
Pavir.9NG369400, Pavir.9NG370200, Pavir.9NG370500, Pavir.9NG372000, Pavir.9NG372200, Pavir.9NG372800, Pavir.9NG373900, Pavir.9NG374000, Pavir.9NG374400, Pavir.9NG375000, Pavir.9NG375200, Pavir.9NG375600, Pavir.9NG377100, Pavir.9NG377200, Pavir.9NG377700, Pavir.9NG378100, Pavir.9NG380300, Pavir.9NG381000, Pavir.9NG382200, Pavir.9NG382300, Pavir.9NG382700, Pavir.9NG383600, Pavir.9NG383800, Pavir.9NG384300, Pavir.9NG385100,
Pavir.9NG385500, Pavir.9NG386200, Pavir.9NG387300, Pavir.9NG387500, Pavir.9NG387600, Pavir.9NG388500, Pavir.9NG390200, Pavir.9NG390700, Pavir.9NG391000, Pavir.9NG391200, Pavir.9NG391600, Pavir.9NG392400, Pavir.9NG393000, Pavir.9NG395400, Pavir.9NG395500, Pavir.9NG396400, Pavir.9NG396500, Pavir.9NG396700, Pavir.9NG397000, Pavir.9NG397200, Pavir.9NG397400, Pavir.9NG398000, Pavir.9NG401300, Pavir.9NG402100, Pavir.9NG403100,
Pavir.9NG403200, Pavir.9NG403900, Pavir.9NG405400, Pavir.9NG405500, Pavir.9NG406900, Pavir.9NG408300, Pavir.9NG408400, Pavir.9NG410600, Pavir.9NG410800, Pavir.9NG411000, Pavir.9NG412900, Pavir.9NG413300, Pavir.9NG413800, Pavir.9NG414000, Pavir.9NG416900, Pavir.9NG417300, Pavir.9NG418400, Pavir.9NG418900, Pavir.9NG419500, Pavir.9NG419900, Pavir.9NG420200, Pavir.9NG420400, Pavir.9NG420500, Pavir.9NG420900, Pavir.9NG422600,
Pavir.9NG423000, Pavir.9NG423500, Pavir.9NG424700, Pavir.9NG430100, Pavir.9NG431500, Pavir.9NG431700, Pavir.9NG432000, Pavir.9NG432200, Pavir.9NG432300, Pavir.9NG432500, Pavir.9NG432800, Pavir.9NG433600, Pavir.9NG435000, Pavir.9NG435800, Pavir.9NG436200, Pavir.9NG438100, Pavir.9NG438400, Pavir.9NG438800, Pavir.9NG439400, Pavir.9NG439500, Pavir.9NG439600, Pavir.9NG439700, Pavir.9NG439900, Pavir.9NG440600, Pavir.9NG440700,
Pavir.9NG441500, Pavir.9NG442500, Pavir.9NG442600, Pavir.9NG442900, Pavir.9NG444100, Pavir.9NG444700, Pavir.9NG445500, Pavir.9NG445600, Pavir.9NG445700, Pavir.9NG445800, Pavir.9NG446200, Pavir.9NG446500, Pavir.9NG447000, Pavir.9NG447900, Pavir.9NG448200, Pavir.9NG449500, Pavir.9NG449600, Pavir.9NG450000, Pavir.9NG452000, Pavir.9NG452100, Pavir.9NG452200, Pavir.9NG452800, Pavir.9NG453700, Pavir.9NG454100, Pavir.9NG454900,
Pavir.9NG456400, Pavir.9NG456500, Pavir.9NG457000, Pavir.9NG460800, Pavir.9NG462200, Pavir.9NG462700, Pavir.9NG463100, Pavir.9NG463800, Pavir.9NG464400, Pavir.9NG465700, Pavir.9NG465800, Pavir.9NG466100, Pavir.9NG467700, Pavir.9NG468000, Pavir.9NG468200, Pavir.9NG468500, Pavir.9NG469000, Pavir.9NG469100, Pavir.9NG469200, Pavir.9NG469400, Pavir.9NG469700, Pavir.9NG471100, Pavir.9NG471200, Pavir.9NG471300, Pavir.9NG474400,
Pavir.9NG475100, Pavir.9NG475700, Pavir.9NG476400, Pavir.9NG476700, Pavir.9NG477900, Pavir.9NG478600, Pavir.9NG479000, Pavir.9NG479100, Pavir.9NG479500, Pavir.9NG479900, Pavir.9NG480100, Pavir.9NG480600, Pavir.9NG483200, Pavir.9NG483900, Pavir.9NG484600, Pavir.9NG485200, Pavir.9NG485700, Pavir.9NG486200, Pavir.9NG487100, Pavir.9NG487600, Pavir.9NG488400, Pavir.9NG489100, Pavir.9NG489400, Pavir.9NG490200, Pavir.9NG490900,
Pavir.9NG491300, Pavir.9NG491400, Pavir.9NG491700, Pavir.9NG492200, Pavir.9NG492500, Pavir.9NG492800, Pavir.9NG494200, Pavir.9NG494400, Pavir.9NG496500, Pavir.9NG496800, Pavir.9NG498300, Pavir.9NG498900, Pavir.9NG499600, Pavir.9NG500000, Pavir.9NG500200, Pavir.9NG503300, Pavir.9NG505000, Pavir.9NG505100, Pavir.9NG505300, Pavir.9NG506500, Pavir.9NG508200, Pavir.9NG509600, Pavir.9NG509700, Pavir.9NG510100, Pavir.9NG512000,
Pavir.9NG513100, Pavir.9NG514900, Pavir.9NG515700, Pavir.9NG516000, Pavir.9NG516100, Pavir.9NG516300, Pavir.9NG516800, Pavir.9NG517400, Pavir.9NG517500, Pavir.9NG518300, Pavir.9NG518400, Pavir.9NG519700, Pavir.9NG520500, Pavir.9NG520800, Pavir.9NG521100, Pavir.9NG523900, Pavir.9NG524800, Pavir.9NG524900, Pavir.9NG525100, Pavir.9NG525200, Pavir.9NG526500, Pavir.9NG526900, Pavir.9NG527200, Pavir.9NG527300, Pavir.9NG527700,
Pavir.9NG528200, Pavir.9NG528600, Pavir.9NG529200, Pavir.9NG530900, Pavir.9NG531100, Pavir.9NG531200, Pavir.9NG532100, Pavir.9NG532300, Pavir.9NG532400, Pavir.9NG532800, Pavir.9NG533500, Pavir.9NG533600, Pavir.9NG533900, Pavir.9NG534000, Pavir.9NG534100, Pavir.9NG534800, Pavir.9NG535300, Pavir.9NG535600, Pavir.9NG535800, Pavir.9NG536800, Pavir.9NG537600, Pavir.9NG538100, Pavir.9NG538200, Pavir.9NG538500, Pavir.9NG539300,
Pavir.9NG539800, Pavir.9NG540100, Pavir.9NG540700, Pavir.9NG541200, Pavir.9NG542000, Pavir.9NG542500, Pavir.9NG543300, Pavir.9NG543800, Pavir.9NG544100, Pavir.9NG545700, Pavir.9NG546500, Pavir.9NG547000, Pavir.9NG547300, Pavir.9NG547400, Pavir.9NG549100, Pavir.9NG549400, Pavir.9NG550500, Pavir.9NG550600, Pavir.9NG550800, Pavir.9NG552100, Pavir.9NG552600, Pavir.9NG552800, Pavir.9NG552900, Pavir.9NG553400, Pavir.9NG554700,
Pavir.9NG555300, Pavir.9NG556600, Pavir.9NG557400, Pavir.9NG558000, Pavir.9NG558100, Pavir.9NG558900, Pavir.9NG559200, Pavir.9NG559300, Pavir.9NG560200, Pavir.9NG561300, Pavir.9NG561400, Pavir.9NG561900, Pavir.9NG562400, Pavir.9NG562900, Pavir.9NG564700, Pavir.9NG565200, Pavir.9NG565500, Pavir.9NG565900, Pavir.9NG567200, Pavir.9NG567300, Pavir.9NG570300, Pavir.9NG570800, Pavir.9NG571000, Pavir.9NG571100, Pavir.9NG571200,
Pavir.9NG571300, Pavir.9NG571900, Pavir.9NG572700, Pavir.9NG572800, Pavir.9NG573600, Pavir.9NG574200, Pavir.9NG574300, Pavir.9NG575000, Pavir.9NG575200, Pavir.9NG575300, Pavir.9NG575700, Pavir.9NG576200, Pavir.9NG576900, Pavir.9NG577100, Pavir.9NG579200, Pavir.9NG579900, Pavir.9NG580400, Pavir.9NG580800, Pavir.9NG580900, Pavir.9NG581800, Pavir.9NG582800, Pavir.9NG582900, Pavir.9NG583400, Pavir.9NG584500, Pavir.9NG584700,
Pavir.9NG584800, Pavir.9NG585000, Pavir.9NG585600, Pavir.9NG585900, Pavir.9NG586300, Pavir.9NG586500, Pavir.9NG586900, Pavir.9NG590000, Pavir.9NG590700, Pavir.9NG591000, Pavir.9NG592100, Pavir.9NG592600, Pavir.9NG592900, Pavir.9NG593100, Pavir.9NG593400, Pavir.9NG594300, Pavir.9NG594700, Pavir.9NG594900, Pavir.9NG596000, Pavir.9NG596100, Pavir.9NG596400, Pavir.9NG596700, Pavir.9NG596900, Pavir.9NG599900, Pavir.9NG603000,
Pavir.9NG603200, Pavir.9NG603500, Pavir.9NG603800, Pavir.9NG604400, Pavir.9NG605400, Pavir.9NG605700, Pavir.9NG606200, Pavir.9NG609500, Pavir.9NG610200, Pavir.9NG611400, Pavir.9NG611500, Pavir.9NG613300, Pavir.9NG613500, Pavir.9NG613700, Pavir.9NG614700, Pavir.9NG615100, Pavir.9NG615200, Pavir.9NG615400, Pavir.9NG616200, Pavir.9NG616800, Pavir.9NG616900, Pavir.9NG617600, Pavir.9NG617700, Pavir.9NG618600, Pavir.9NG618700,
Pavir.9NG619100, Pavir.9NG619300, Pavir.9NG621000, Pavir.9NG621500, Pavir.9NG622500, Pavir.9NG622900, Pavir.9NG626200, Pavir.9NG626700, Pavir.9NG626900, Pavir.9NG627000, Pavir.9NG628200, Pavir.9NG628500, Pavir.9NG628700, Pavir.9NG628800, Pavir.9NG629200, Pavir.9NG629300, Pavir.9NG629500, Pavir.9NG629800, Pavir.9NG630200, Pavir.9NG630300, Pavir.9NG630700, Pavir.9NG630900, Pavir.9NG631100, Pavir.9NG631800, Pavir.9NG632200,
Pavir.9NG634200, Pavir.9NG634300, Pavir.9NG636800, Pavir.9NG637300, Pavir.9NG637800, Pavir.9NG639500, Pavir.9NG639600, Pavir.9NG640100, Pavir.9NG640800, Pavir.9NG641300, Pavir.9NG641500, Pavir.9NG641700, Pavir.9NG641800, Pavir.9NG642300, Pavir.9NG642700, Pavir.9NG643600, Pavir.9NG645400, Pavir.9NG646500, Pavir.9NG647500, Pavir.9NG648200, Pavir.9NG648400, Pavir.9NG651400, Pavir.9NG651700, Pavir.9NG652400, Pavir.9NG652900,
Pavir.9NG653900, Pavir.9NG654500, Pavir.9NG654600, Pavir.9NG655400, Pavir.9NG656300, Pavir.9NG656600, Pavir.9NG657300, Pavir.9NG658300, Pavir.9NG658500, Pavir.9NG658700, Pavir.9NG658900, Pavir.9NG659400, Pavir.9NG660600, Pavir.9NG661600, Pavir.9NG663500, Pavir.9NG663900, Pavir.9NG664200, Pavir.9NG664400, Pavir.9NG664600, Pavir.9NG666900, Pavir.9NG667400, Pavir.9NG668300, Pavir.9NG669000, Pavir.9NG669700, Pavir.9NG670600,
Pavir.9NG670700, Pavir.9NG672200, Pavir.9NG672800, Pavir.9NG673100, Pavir.9NG674500, Pavir.9NG675300, Pavir.9NG676300, Pavir.9NG676500, Pavir.9NG676800, Pavir.9NG678600, Pavir.9NG679000, Pavir.9NG679100, Pavir.9NG679600, Pavir.9NG679900, Pavir.9NG680400, Pavir.9NG680500, Pavir.9NG681000, Pavir.9NG681100, Pavir.9NG681200, Pavir.9NG681500, Pavir.9NG681600, Pavir.9NG681900, Pavir.9NG682200, Pavir.9NG682500, Pavir.9NG686600,
Pavir.9NG686700, Pavir.9NG687100, Pavir.9NG687200, Pavir.9NG687600, Pavir.9NG688300, Pavir.9NG688400, Pavir.9NG689700, Pavir.9NG689800, Pavir.9NG689900, Pavir.9NG690400, Pavir.9NG690500, Pavir.9NG691800, Pavir.9NG694000, Pavir.9NG694900, Pavir.9NG695200, Pavir.9NG695300, Pavir.9NG695500, Pavir.9NG695700, Pavir.9NG695900, Pavir.9NG698200, Pavir.9NG698800, Pavir.9NG699700, Pavir.9NG699800, Pavir.9NG700800, Pavir.9NG700900,
Pavir.9NG701200, Pavir.9NG703900, Pavir.9NG704500, Pavir.9NG705300, Pavir.9NG705400, Pavir.9NG706500, Pavir.9NG707200, Pavir.9NG707300, Pavir.9NG707800, Pavir.9NG708100, Pavir.9NG708800, Pavir.9NG708900, Pavir.9NG709400, Pavir.9NG709600, Pavir.9NG710100, Pavir.9NG710300, Pavir.9NG710600, Pavir.9NG711000, Pavir.9NG711400, Pavir.9NG711500, Pavir.9NG712300, Pavir.9NG713800, Pavir.9NG716200, Pavir.9NG717500, Pavir.9NG717700,
Pavir.9NG718200, Pavir.9NG718700, Pavir.9NG719500, Pavir.9NG720400, Pavir.9NG720600, Pavir.9NG720900, Pavir.9NG721200, Pavir.9NG721500, Pavir.9NG721900, Pavir.9NG722100, Pavir.9NG724400, Pavir.9NG725300, Pavir.9NG726000, Pavir.9NG727700, Pavir.9NG728000, Pavir.9NG728200, Pavir.9NG728400, Pavir.9NG729500, Pavir.9NG729900, Pavir.9NG730100, Pavir.9NG730200, Pavir.9NG730300, Pavir.9NG731100, Pavir.9NG731200, Pavir.9NG731500
